# Drug metabolism - cytochrome P450 - Hirundo rustica (Barn swallow)
KEGG pathway hrt00982
Organism: Hirundo rustica (Barn swallow) (Eukaryotes > Animals > Birds > Passeriformes)
Derived from the reference map by orthology, which does not show that the pathway is active here.
Class: Metabolism > Xenobiotics biodegradation and metabolism

Reactions
* Morphine (BAN) => Morphine-3-glucuronide. Morphine + UDP-glucuronate <=> Morphine-3-glucuronide + UDP (R08262, EC 2.4.1.17). Catalysed by glucuronosyltransferase: 120753570, 120754854, 120754938, 120755014.
* Morphine (BAN) => Morphine-6-glucuronide. Morphine + UDP-glucuronate <=> Morphine-6-glucuronide + UDP (R08263, EC 2.4.1.17). Catalysed by glucuronosyltransferase: 120753570, 120754854, 120754938, 120755014.
* Codeine (USP) => Codeine-6-glucuronide. UDP-glucuronate + Codeine <=> UDP + Codeine-6-glucuronide (R08261, EC 2.4.1.17). Catalysed by glucuronosyltransferase: 120753570, 120754854, 120754938, 120755014.
* Tamoxifen (INN) => Tamoxifen N-oxide. Tamoxifen + Oxygen + NADPH + H+ <=> Tamoxifen N-oxide + NADP+ + H2O (R08266, EC 1.14.13.8). Catalysed by dimethylaniline monooxygenase (N-oxide forming) / hypotaurine monooxygenase: 120756399, FMO1 (120756401), 120756874, 120756877.
* Aldophosphamide => 4-Glutathionyl cyclophosphamide. Aldophosphamide + Glutathione <=> 4-Glutathionyl cyclophosphamide + H2O (R08280, EC 2.5.1.18). Catalysed by glutathione S-transferase: 120749763, 120749913, 120749914, 120749915, 120750046, 120750186, MGST1 (120751780), MGST2 (120753328), 120756126, MGST3 (120756291), 120760619, GSTT2B (120760620), 120762779, 120762843; prostaglandin-H2 D-isomerase / glutathione transferase: HPGDS (120752995); glutathione S-transferase kappa 1: GSTK1 (120749646).
* Aldophosphamide => Alcophosphamide. Aldophosphamide + NADH + H+ <=> Alcophosphamide + NAD+ (R08281, EC 1.1.1.1). Catalysed by S-(hydroxymethyl)glutathione dehydrogenase / alcohol dehydrogenase: 120752950; alcohol dehydrogenase 1/7: 120752946, 120752947, 120752948, 120752949.
* Aldophosphamide => Carboxyphosphamide. Aldophosphamide + NAD+ + H2O <=> Carboxyphosphamide + NADH + H+ (R08282, EC 1.2.1.5). Catalysed by aldehyde dehydrogenase (NAD(P)+): 120753715, 120753724.
* Aldophosphamide => Carboxyphosphamide. Aldophosphamide + NADP+ + H2O <=> Carboxyphosphamide + NADPH + H+ (R08283, EC 1.2.1.5). Catalysed by aldehyde dehydrogenase (NAD(P)+): 120753715, 120753724.
* 2-Phenyl-1,3-propanediol monocarbamate => 3-Carbamoyl-2-phenylpropionaldehyde. 2-Phenyl-1,3-propanediol monocarbamate + NAD+ <=> 3-Carbamoyl-2-phenylpropionaldehyde + NADH + H+ (R08306, EC 1.1.1.1). Catalysed by S-(hydroxymethyl)glutathione dehydrogenase / alcohol dehydrogenase: 120752950; alcohol dehydrogenase 1/7: 120752946, 120752947, 120752948, 120752949.
* 3-Carbamoyl-2-phenylpropionaldehyde => 3-Carbamoyl-2-phenylpropionic acid. 3-Carbamoyl-2-phenylpropionaldehyde + NAD+ + H2O <=> 3-Carbamoyl-2-phenylpropionic acid + NADH + H+ (R08307, EC 1.2.1.5). Catalysed by aldehyde dehydrogenase (NAD(P)+): 120753715, 120753724.
* 4-Hydroxy-5-phenyltetrahydro-1,3-oxazin-2-one => 5-Phenyl-1,3-oxazinane-2,4-dione. 4-Hydroxy-5-phenyltetrahydro-1,3-oxazin-2-one + NAD+ <=> 5-Phenyl-1,3-oxazinane-2,4-dione + NADH + H+ (R08310, EC 1.1.1.1). Catalysed by S-(hydroxymethyl)glutathione dehydrogenase / alcohol dehydrogenase: 120752950; alcohol dehydrogenase 1/7: 120752946, 120752947, 120752948, 120752949.
* Didemethylcitalopram => Citalopram aldehyde. Didemethylcitalopram + H2O + Oxygen <=> Citalopram aldehyde + Ammonia + Hydrogen peroxide (R08348, EC 1.4.3.4). Catalysed by monoamine oxidase: 120748542, 120749037.
* Citalopram aldehyde => Citalopram propionic acid. Citalopram aldehyde + H2O + Oxygen <=> Citalopram propionic acid + Hydrogen peroxide (R08349, EC 1.2.3.1). Catalysed by aldehyde oxidase: AOX1 (120754949).
* Demethylcitalopram => Citalopram aldehyde. Demethylcitalopram + Oxygen + H2O <=> Citalopram aldehyde + Methylamine + Hydrogen peroxide (R08347, EC 1.4.3.4). Catalysed by monoamine oxidase: 120748542, 120749037.
* Citalopram (USP/INN) => Citalopram aldehyde. Citalopram + Oxygen + H2O <=> Citalopram aldehyde + Dimethylamine + Hydrogen peroxide (R08346, EC 1.4.3.4). Catalysed by monoamine oxidase: 120748542, 120749037.
